# Integrated stress response (ISR) signaling pathway - Cyprinus carpio (common carp)
KEGG pathway ccar04156
Organism: Cyprinus carpio (common carp) (Eukaryotes > Animals > Fishes > Cypriniformes)
Projected from a reference pathway through KEGG orthologs, so not all of it need apply to this organism.
Class: Cellular Processes > Cell growth and death

Genes:
- 109048356: eukaryotic translation initiation factor 2 subunit 1-like [K03237]
- eif2s1a (109063362): eukaryotic translation initiation factor 2 subunit 1 [K03237]
- 109109849: eukaryotic translation initiation factor 2 subunit 1-like [K03237]
- eif2s1b (109110372): eukaryotic translation initiation factor 2 subunit 1-like [K03237]
- 109047901: eukaryotic translation initiation factor 2 subunit 2-like isoform X1 [K03238]
- 109091667: eukaryotic translation initiation factor 2 subunit 2-like [K03238]
- 109105978: eukaryotic translation initiation factor 2 subunit 2-like [K03238]
- eif2b1 (109074167): translation initiation factor eIF-2B subunit alpha [K03239]
- 109085029: translation initiation factor eIF-2B subunit alpha [K03239]
- 109049379: translation initiation factor 2 subunit 3 [K03242]
- eif2s3 (109070665): translation initiation factor 2 subunit 3 [K03242]
- 109066012: LOW QUALITY PROTEIN: translation initiation factor eIF-2B subunit delta [K03680]
- 109075063: translation initiation factor eIF-2B subunit delta-like [K03680]
- 109080935: translation initiation factor eIF-2B subunit beta [K03754]
- eif2b2 (109103796): translation initiation factor eIF-2B subunit beta [K03754]
- 122146140: 60 kDa heat shock protein, mitochondrial [K04077; EC 5.6.1.7]
- 109053676: heat shock protein HSP 90-alpha 1 [K04079]
- 109053681: LOW QUALITY PROTEIN: heat shock protein HSP 90-alpha-like [K04079]
- 109076910: LOW QUALITY PROTEIN: heat shock protein HSP 90-alpha 1-like [K04079]
- hsp90ab1 (109110373): heat shock protein HSP 90-beta [K04079]
- 109110404: heat shock protein HSP 90-beta-like [K04079]
- 122149025: LOW QUALITY PROTEIN: heat shock protein HSP 90-alpha-like [K04079]
- atf4b (109060201): activating transcription factor 4b [K04374]
- 109060203: cyclic AMP-dependent transcription factor ATF-4 [K04374]
- 109068603: cyclic AMP-dependent transcription factor ATF-4 [K04374]
- 109071389: cyclic AMP-dependent transcription factor ATF-4-like [K04374]
- 109072454: cyclic AMP-dependent transcription factor ATF-4-like [K04374]
- 109079321: cyclic AMP-dependent transcription factor ATF-4 [K04374]
- ddit3 (109072577): DNA damage-inducible transcript 3 protein [K04452]
- 109072578: DNA damage-inducible transcript 3 [K04452]
- 109053926: tumor necrosis factor receptor superfamily member 10B-like isoform X1 [K04722]
- hdr (109068071): hematopoietic death receptor [K04722]
- 109055610: serine/threonine-protein phosphatase PP1-beta-like [K06269; EC 3.1.3.16]
- 109055627: serine\/threonine-protein phosphatase alpha-2 isoform-like [K06269; EC 3.1.3.16]
- ppp1cc (109057071): serine/threonine-protein phosphatase PP1-gamma catalytic subunit B [K06269; EC 3.1.3.16]
- 109060231: serine/threonine-protein phosphatase PP1-beta catalytic subunit [K06269; EC 3.1.3.16]
- 109061449: serine/threonine-protein phosphatase PP1-beta catalytic subunit-like [K06269; EC 3.1.3.16]
- 109066396: serine/threonine-protein phosphatase PP1-gamma catalytic subunit B-like [K06269; EC 3.1.3.16]
- 109068388: serine/threonine-protein phosphatase PP1-beta-like [K06269; EC 3.1.3.16]
- ppp1cab (109068393): protein phosphatase 1, catalytic subunit, alpha isozyme b [K06269; EC 3.1.3.16]
- 109084532: serine/threonine-protein phosphatase PP1-gamma catalytic subunit B-like [K06269; EC 3.1.3.16]
- 109101267: serine/threonine-protein phosphatase PP1-beta catalytic subunit-like [K06269; EC 3.1.3.16]
- 109108411: serine/threonine-protein phosphatase PP1-beta catalytic subunit-like [K06269; EC 3.1.3.16]
- 109052678: serine/threonine-protein kinase mTOR [K07203; EC 2.7.11.1]
- 109094977: LOW QUALITY PROTEIN: serine\/threonine-protein kinase mTOR [K07203; EC 2.7.11.1]
- 109080016: LOW QUALITY PROTEIN: regulatory-associated protein of mTOR-like [K07204]
- chac1 (109072154): LOW QUALITY PROTEIN: glutathione-specific gamma-glutamylcyclotransferase 1-like [K07232; EC 4.3.2.7]
- 109089549: glutathione-specific gamma-glutamylcyclotransferase [K07232; EC 4.3.2.7]
- chac2 (109099217): putative glutathione-specific gamma-glutamylcyclotransferase 2 [K07232; EC 4.3.2.7]
- 122140914: glutathione-specific gamma-glutamylcyclotransferase [K07232; EC 4.3.2.7]
- mlst8 (109054583): LOW QUALITY PROTEIN: target of rapamycin complex subunit LST8 [K08266]
- 109054588: target of rapamycin complex subunit lst8-like [K08266]
- ddit4 (109068950): DNA-damage-inducible transcript 4 [K08270]
- 109078178: DNA-damage-inducible transcript 4 [K08270]
- 109050825: gamma-aminobutyric acid receptor-associated protein-like 2 [K08341]
- gabarapl2 (109051152): gamma-aminobutyric acid receptor-associated protein-like 2 [K08341]
- 109083134: gamma-aminobutyric acid receptor-associated protein-like 1 [K08341]
- zgc:92606 (109083157): gamma-aminobutyric acid receptor-associated protein-like 1 [K08341]
- gabarapb (109087390): gamma-aminobutyric acid receptor-associated protein [K08341]
- 109087391: gamma-aminobutyric acid receptor-associated protein [K08341]
- gabarapa (109090462): gamma-aminobutyric acid receptor-associated protein-like [K08341]
- 109110069: gamma-aminobutyric acid receptor-associated protein-like [K08341]
- lonp1 (109060510): LOW QUALITY PROTEIN: lon protease homolog, mitochondrial-like [K08675; EC 3.4.21.53]
- 109066354: ATP-dependent Lon protease [K08675; EC 3.4.21.53]
- 109045292: LOW QUALITY PROTEIN: eukaryotic translation initiation factor 2-alpha kinase 3-like [K08860; EC 2.7.11.1]
- 109082614: eukaryotic translation initiation factor 2-alpha kinase 3-like isoform X1 [K08860; EC 2.7.11.1]
- 109089599: eukaryotic translation initiation factor 2-alpha kinase 3-like [K08860; EC 2.7.11.1]
- 109074527: endoplasmic reticulum chaperone BiP-like [K09490; EC 5.6.1.10]
- 109076076: 78 kDa glucose-regulated protein-like [K09490; EC 5.6.1.10]
- 109080967: LOW QUALITY PROTEIN: 78 kDa glucose-regulated protein-like [K09490; EC 5.6.1.10]
- pmaip1 (122138664): phorbol-12-myristate-13-acetate-induced protein 1 [K10131]
- telo2 (109049168): telomere length regulation protein TEL2 homolog isoform X1 [K11137]
- 109049308: uncharacterized protein LOC109049308 [K16184]
- 109109154: uncharacterized protein LOC109109154 [K16184]
- eif2ak1 (109047325): eukaryotic translation initiation factor 2-alpha kinase 1 isoform X1 [K16194; EC 2.7.11.1]
- 109053625: eukaryotic translation initiation factor 2-alpha kinase 1-like [K16194; EC 2.7.11.1]
- 109064588: LOW QUALITY PROTEIN: interferon-induced, double-stranded RNA-activated protein kinase-like [K16195; EC 2.7.11.1]
- eif2ak4 (109047028): LOW QUALITY PROTEIN: eIF-2-alpha kinase GCN2-like [K16196; EC 2.7.11.1]
- 109064528: LOW QUALITY PROTEIN: protein phosphatase 1 regulatory subunit 15B-like [K17558]
- 109073468: protein phosphatase 1 regulatory subunit 15B-like [K17558]
- 122146601: protein phosphatase 1 regulatory subunit 15B-like [K17558]
- trib3 (109109994): tribbles homolog 3 [K19518]
- 109110010: tribbles homolog 2-like [K19518]
- 109055682: growth factor receptor-bound protein 10-like [K20064]
- grb10b (109066341): growth factor receptor-bound protein 10-like [K20064]
- 109076381: growth factor receptor-bound protein 10-like isoform X1 [K20064]
- 109079331: growth factor receptor-bound protein 10-like isoform X1 [K20064]
- deptor (109075470): DEP domain-containing mTOR-interacting protein-like [K20402]
- deptor (109095304): DEP domain-containing mTOR-interacting protein isoform X1 [K20402]
- si:dkeyp-97e7.9 (109098302): DEP domain-containing mTOR-interacting protein [K20402]
- 109048266: TELO2-interacting protein 1 homolog [K20403]
- 109054534: LOW QUALITY PROTEIN: TELO2-interacting protein 1 homolog [K20403]
- fgf21 (109049683): fibroblast growth factor 21 [K22429]
- 109053049: fibroblast growth factor 21 [K22429]
- 122137615: fibroblast growth factor 21 [K22429]
- 109097755: coiled-coil-helix-coiled-coil-helix domain-containing protein 2 [K22758]
- chchd2 (109097760): coiled-coil-helix-coiled-coil-helix domain-containing protein 2 [K22758]
- 109046035: coiled-coil-helix-coiled-coil-helix domain-containing protein 10, mitochondrial-like [K22759]
- 109046040: coiled-coil-helix-coiled-coil-helix domain-containing protein 10, mitochondrial-like [K22759]
- oma1 (109073167): metalloendopeptidase OMA1, mitochondrial [K23010; EC 3.4.24.-]
